Glycerol degradation via glycerol kinase pathway in Photorhabdus stackebrandtii

Class: Polyol metabolism. Proteins placed by automatic annotation (unreviewed entries).

Sub-pathway: sn-glycerol 3-phosphate from glycerol
Step 1 of 1: glycerol kinase (EC 2.7.1.30). Genes: glpK (C5470_08645, A0A7X5TLK3)
  glycerol + ATP = sn-glycerol 3-phosphate + ADP + H(+) [RHEA:21644]
